Organism: Phycomyces blakesleeanus NRRL 1555(-). Proteins placed by automatic annotation (unreviewed entries).

Sub-pathway: (S)-malate from isocitrate
Step 2 of 2: malate synthase (EC 2.3.3.9). Genes: PHYBLDRAFT_139917 (A0A162Q478), PHYBLDRAFT_36384 (A0A162URL9)
  glyoxylate + acetyl-CoA + H2O = (S)-malate + CoA + H(+) [RHEA:18181]

Pathway: glyoxylate cycle (carbohydrate metabolism) in Phycomyces blakesleeanus NRRL 1555(-).
